# Lysine degradation - Woeseia oceani
KEGG pathway woc00310
Organism: Woeseia oceani (Prokaryotes > Bacteria > other Gammaproteobacteria > Woeseia)
The steps and any description are KEGG's general ones. This genome's genes are matched to them by orthology.
Class: Metabolism > Amino acid metabolism

[Reactions]
  5-Aminopentanoate <=> 5-Oxopentanoate. 5-Aminopentanoate + 2-Oxoglutarate <=> 5-Oxopentanoate + L-Glutamate (R02274, EC 2.6.1.48). Catalysed by 4-aminobutyrate aminotransferase / (S)-3-amino-2-methylpropionate transaminase / 5-aminovalerate transaminase: BA177_04620.
  5-Oxopentanoate <=> Glutarate. 5-Oxopentanoate + NAD+ + H2O <=> Glutarate + NADH + H+ (R02401, EC 1.2.1.20). Catalysed by succinate-semialdehyde dehydrogenase / glutarate-semialdehyde dehydrogenase: BA177_04340, gabD (BA177_04630), gabD (BA177_04740).
  Glutaryl-CoA => Crotonoyl-CoA. Glutaryl-CoA + Electron-transferring flavoprotein <=> Crotonoyl-CoA + Reduced electron-transferring flavoprotein + CO2 (R02488, EC 1.3.8.6). Catalysed by glutaryl-CoA dehydrogenase: BA177_00680.
  Crotonoyl-CoA => (S)-3-Hydroxybutanoyl-CoA. (S)-3-Hydroxybutanoyl-CoA <=> Crotonoyl-CoA + H2O (R03026, EC 4.2.1.17). Catalysed by 3-hydroxyacyl-CoA dehydrogenase / enoyl-CoA hydratase / 3-hydroxybutyryl-CoA epimerase: BA177_11755, BA177_09450.
  (S)-3-Hydroxybutanoyl-CoA <=> Acetoacetyl-CoA. (S)-3-Hydroxybutanoyl-CoA + NAD+ <=> Acetoacetyl-CoA + NADH + H+ (R01975, EC 1.1.1.35). Catalysed by 3-hydroxyacyl-CoA dehydrogenase / enoyl-CoA hydratase / 3-hydroxybutyryl-CoA epimerase: BA177_11755, BA177_09450.
  Acetoacetyl-CoA => Acetyl-CoA. 2 Acetyl-CoA <=> CoA + Acetoacetyl-CoA (R00238, EC 2.3.1.9). Catalysed by acetyl-CoA C-acetyltransferase: BA177_11760, BA177_05865, BA177_12140, BA177_00605.
  L-Pipecolate => (S)-2,3,4,5-Tetrahydropyridine-2-carboxylate. (S)-2,3,4,5-Tetrahydropyridine-2-carboxylate <=> L-Pipecolate (R08414). Catalysed by L-pipecolate oxidase: BA177_00195.
  L-2-Aminoadipate 6-semialdehyde <=> L-2-Aminoadipate (R13037). Catalysed by L-aminoadipate-semialdehyde dehydrogenase: BA177_06985, BA177_08965.
  [Dihydrolipoyllysine-residue succinyltransferase] S-glutaryldihydrolipoyllysine => Glutaryl-CoA. Glutaryl-CoA + Enzyme N6-(dihydrolipoyl)lysine <=> CoA + [Dihydrolipoyllysine-residue succinyltransferase] S-glutaryldihydrolipoyllysine (R02571, EC 2.3.1.61). Catalysed by 2-oxoglutarate dehydrogenase E2 component (dihydrolipoamide succinyltransferase): BA177_08760.
  Enzyme N6-(dihydrolipoyl)lysine => Enzyme N6-(lipoyl)lysine. Enzyme N6-(dihydrolipoyl)lysine + NAD+ <=> Enzyme N6-(lipoyl)lysine + NADH + H+ (R07618, EC 1.8.1.4). Catalysed by dihydrolipoyl dehydrogenase: BA177_08765, BA177_11205.
  L-Lysine <=> (3S)-3,6-Diaminohexanoate (R00461, EC 5.4.3.2). Catalysed by lysine 2,3-aminomutase: BA177_06960.
  L-Hydroxylysine => 5-Phosphooxy-L-lysine. GTP + L-Hydroxylysine <=> GDP + 5-Phosphooxy-L-lysine (R03378, EC 2.7.1.81). Catalysed by hydroxylysine kinase: BA177_15320.
  4-Trimethylammoniobutanal => 4-Trimethylammoniobutanoate. 4-Trimethylammoniobutanal + NAD+ + H2O <=> 4-Trimethylammoniobutanoate + NADH + H+ (R03283, EC 1.2.1.3). Catalysed by aldehyde dehydrogenase (NAD+): BA177_07070, BA177_15420.
